IMP biosynthesis via de novo pathway in Oreochromis niloticus

Class: Purine metabolism. Proteins placed by automatic annotation (unreviewed entries).

Sub-pathway: 5-amino-1-(5-phospho-D-ribosyl)imidazole from N(2)-formyl-N(1)-(5-phospho-D-ribosyl)glycinamide
Step 2 of 2: phosphoribosylformylglycinamidine cyclo-ligase (EC 6.3.3.1); phosphoribosylamine--glycine ligase (EC 6.3.4.13); phosphoribosylglycinamide formyltransferase 1 (EC 2.1.2.2). Genes: gart (I3J0F6)
  2-formamido-N(1)-(5-O-phospho-beta-D-ribosyl)acetamidine + ATP = 5-amino-1-(5-phospho-beta-D-ribosyl)imidazole + ADP + phosphate + H(+) [RHEA:23032]
  5-phospho-beta-D-ribosylamine + glycine + ATP = N(1)-(5-phospho-beta-D-ribosyl)glycinamide + ADP + phosphate + H(+) [RHEA:17453]
  N(1)-(5-phospho-beta-D-ribosyl)glycinamide + (6R)-10-formyltetrahydrofolate = N(2)-formyl-N(1)-(5-phospho-beta-D-ribosyl)glycinamide + (6S)-5,6,7,8-tetrahydrofolate + H(+) [RHEA:15053]

Sub-pathway: 5-amino-1-(5-phospho-D-ribosyl)imidazole-4-carboxamide from 5-amino-1-(5-phospho-D-ribosyl)imidazole-4-carboxylate
Step 2 of 2: adenylosuccinate lyase (EC 4.3.2.2). Genes: LOC100700633 (A0A669B5V7), LOC100706639 (A0A669CE65), LOC109194363 (A0A669CRZ0)
  N(6)-(1,2-dicarboxyethyl)-AMP = fumarate + AMP [RHEA:16853]
  (2S)-2-[5-amino-1-(5-phospho-beta-D-ribosyl)imidazole-4-carboxamido]succinate = 5-amino-1-(5-phospho-beta-D-ribosyl)imidazole-4-carboxamide + fumarate [RHEA:23920]
Step 2 of 2: adenylosuccinate lyase (EC 4.3.2.2). Genes: LOC100700633 (I3JPG2), LOC100706639 (I3JPG7), LOC109194363 (A0A669CEV5)
  (2S)-2-[5-amino-1-(5-phospho-beta-D-ribosyl)imidazole-4-carboxamido]succinate = 5-amino-1-(5-phospho-beta-D-ribosyl)imidazole-4-carboxamide + fumarate [RHEA:23920]
  N(6)-(1,2-dicarboxyethyl)-AMP = fumarate + AMP [RHEA:16853]

Sub-pathway: IMP from 5-formamido-1-(5-phospho-D-ribosyl)imidazole-4-carboxamide
Step 1 of 1: IMP cyclohydrolase (EC 3.5.4.10); phosphoribosylaminoimidazolecarboxamide formyltransferase (EC 2.1.2.3). Genes: atic (I3J5T1)
  IMP + H2O = 5-formamido-1-(5-phospho-D-ribosyl)imidazole-4-carboxamide [RHEA:18445]
  (6R)-10-formyltetrahydrofolate + 5-amino-1-(5-phospho-beta-D-ribosyl)imidazole-4-carboxamide = 5-formamido-1-(5-phospho-D-ribosyl)imidazole-4-carboxamide + (6S)-5,6,7,8-tetrahydrofolate [RHEA:22192]
  10-formyldihydrofolate + 5-amino-1-(5-phospho-beta-D-ribosyl)imidazole-4-carboxamide = 5-formamido-1-(5-phospho-D-ribosyl)imidazole-4-carboxamide + 7,8-dihydrofolate [RHEA:59144]

Sub-pathway: N(1)-(5-phospho-D-ribosyl)glycinamide from 5-phospho-alpha-D-ribose 1-diphosphate
Step 1 of 2: amidophosphoribosyltransferase (EC 2.4.2.14). Genes: ppat (I3J465), ENSONIG00000035915.1 (A0A669BXG2)
  5-phospho-beta-D-ribosylamine + L-glutamate + diphosphate = 5-phospho-alpha-D-ribose 1-diphosphate + L-glutamine + H2O [RHEA:14905]

Not placed at a step:
Other members. Genes: pfas (I3J3D9), paics (I3J459), LOC102077476 (I3KN60), LOC109199026 (A0A669AY87), ENSONIG00000032013.1 (A0A669B725), LOC102078617 (A0A669BKL0), LOC100704318 (A0A669BUX1), ENSONIG00000040933.1 (A0A669F9F5)
